Organism: Pseudarthrobacter sulfonivorans. Proteins placed by automatic annotation (unreviewed entries).

Sub-pathway: S-adenosyl-L-methionine from L-methionine
Step 1 of 1: methionine adenosyltransferase (EC 2.5.1.6). Genes: metK (AU252_21050, A0A0U2XHX1)
  L-methionine + ATP + H2O = S-adenosyl-L-methionine + phosphate + diphosphate [RHEA:21080]

Pathway: S-adenosyl-L-methionine biosynthesis (amino-acid biosynthesis) in Pseudarthrobacter sulfonivorans.
